Sgpp2
Organism: Rattus norvegicus (translated from human by orthology)
Evidence: text mining, prediction, high-throughput screens or automatic expansion of pathway diagrams; not curated as such by hand
Identifier: A0A8I6AGX4

Text-mined or predicted regulation:
- Transcription factors without a cited paper, each regulates transcription of Sgpp2: A0A8I5ZMQ8 [ENCODE-distal, PAZAR, DoRothEA confidence D]; A6ILF7, A6KID6, B0BMU5, Bcl11a, Jund, Max, Rad21, Sin3a, Sp1, Tcf12 [ENCODE-distal]; E2f4, Egr1, Prdm14 [PAZAR, DoRothEA confidence D]; Nfkb1, Zeb1 [ENCODE-proximal]